Organism: Parambassis ranga. Proteins placed by automatic annotation (unreviewed entries).

Member: trimethyllysine dioxygenase (EC 1.14.11.8). Genes: tmlhe (A0A6P7JMA0)
  N(6),N(6),N(6)-trimethyl-L-lysine + 2-oxoglutarate + O2 = (3S)-3-hydroxy-N(6),N(6),N(6)-trimethyl-L-lysine + succinate + CO2 [RHEA:14181]
Member: gamma-butyrobetaine dioxygenase (EC 1.14.11.1). Genes: bbox1 (A0A6P7HYU3)
  4-(trimethylamino)butanoate + 2-oxoglutarate + O2 = carnitine + succinate + CO2 [RHEA:24028]

Pathway: carnitine biosynthesis (amine and polyamine biosynthesis) in Parambassis ranga.
